Organism: Allocatelliglobosispora scoriae. Proteins placed by automatic annotation (unreviewed entries).

Sub-pathway: acetyl-CoA from acetate
Step 1 of 2: acetate kinase (EC 2.7.2.1). Genes: ackA (F4553_003158, A0A841BRF6)
  acetate + ATP = acetyl phosphate + ADP [RHEA:11352]
Step 2 of 2: phosphate acetyltransferase (EC 2.3.1.8). Genes: F4553_003159 (A0A841BSL2)
  acetyl-CoA + phosphate = acetyl phosphate + CoA [RHEA:19521]

Pathway: acetyl-CoA biosynthesis (metabolic intermediate biosynthesis) in Allocatelliglobosispora scoriae.
